L-ascorbate biosynthesis in Streptomyces kanasensis

Class: Cofactor biosynthesis. Proteins placed by automatic annotation (unreviewed entries).

Other members. Genes: ATE80_21165 (A0A100Y393)
